Dopamine biosynthesis in Calonectris borealis

Class: Catecholamine biosynthesis. Proteins placed by automatic annotation (unreviewed entries).

Other members. Genes: Th_1 (CALBOR_R13426, A0A7L3XM73)
